Dual Incision in GG-NER

Organism: Rattus norvegicus
Source: Reactome R-RNO-5696400; GO: nucleotide-excision repair (GO:0006289)

Inferred computationally, by protein orthology, from the curated human pathway; names of forms and residue numbers follow that pathway's proteins.

References, PMID: 19279666

Parent pathway: Global Genome Nucleotide Excision Repair (GG-NER)

Steps in order:

Step 1. 5'- incision of DNA by ERCC1:ERCC4 in GG-NER
Inputs: GG-NER incision complex:Open bubble dsDNA
Outputs: GG-NER incision complex:5'-incised damaged DNA
Location: nucleoplasm
Catalyst: GG-NER incision complex:Open bubble dsDNA, endonuclease activity (active unit: ERCC1:ERCC4)
Where:
  GG-NER incision complex:Open bubble dsDNA = complex of ERCC1:ERCC4, GG-NER pre-incision complex:Open bubble-dsDNA
  ERCC1:ERCC4 = complex of ERCC4, ERCC1
  GG-NER pre-incision complex:Open bubble-dsDNA = complex of A0A096MKI6, Open bubble-dsDNA:PAR-UV-DDB:TFIIH Core:XPA:PAR-PARP1, PAR-PARP2:CHD1L, RPA heterotrimer
  Open bubble-dsDNA:PAR-UV-DDB:TFIIH Core:XPA:PAR-PARP1, PAR-PARP2:CHD1L = complex of XPA, TFIIH Core, CHD1L, PAR-UV-DDB, PAR-PARP1,PAR-PARP2 dimers, damaged DNA with open bubble structure
  TFIIH Core = complex of GTF2H3, Ghost homologue of GTF2H4, ERCC3, GTF2H5, ERCC2, GTF2H1, GTF2H2
  PAR-UV-DDB = complex of CUL4, DDB1:PAR-DDB2, RBX1
  CUL4 = any of F7FNG5, CUL4B
  DDB1:PAR-DDB2 = complex of PAR-DDB2, DDB1
  PAR-DDB2: with L-glutamyl-5-poly(ADP-ribose)
  PAR-PARP1,PAR-PARP2 dimers = complex of 2 PAR-PARP1,PAR-PARP2
  PAR-PARP1,PAR-PARP2 = any of PAR-PARP1 (Parp1), PAR-PARP2
  PAR-PARP1 (Parp1): with L-glutamyl-5-poly(ADP-ribose)
  PAR-PARP2: with L-glutamyl-5-poly(ADP-ribose)
  RPA heterotrimer = complex of RPA1, RPA3, RPA2
  GG-NER incision complex:5'-incised damaged DNA = complex of XPA, TFIIH Core, CHD1L, PAR-UV-DDB, A0A096MKI6, ERCC1:ERCC4, damaged DNA with 5' incision, PAR-PARP1,PAR-PARP2 dimers, RPA heterotrimer
References, PMID: 19279666
Follows, from another pathway: Binding of ERCC1:ERCC4 (ERCC1:XPF) to pre-incision complex in GG-NER (in Formation of Incision Complex in GG-NER)
Leads to: step 2

Step 2. DNA polymerases delta, epsilon or kappa bind the GG-NER site
Inputs: RFC Heteropentamer + GG-NER incision complex:5'-incised damaged DNA + POLD,POLE,POLK + PCNA homotrimer,MonoUb:K164-PCNA homotrimer
Outputs: GG-NER incision complex:5'-incised damaged DNA:(PCNA:POLD,POLE),(MonoUb:K164-PCNA:POLK):RPA:RFC
Location: nucleoplasm
Where:
  RFC Heteropentamer = complex of RFC5, RFC1, RFC3, RFC4, RFC2
  POLD,POLE,POLK = any of POLD,POLE, POLK
  POLD,POLE = any of DNA Polymerase delta tetramer, DNA polymerase epsilon
  DNA Polymerase delta tetramer = complex of POLD3, POLD4, POLD1, POLD2
  DNA polymerase epsilon = complex of POLE, POLE3, POLE4, POLE2
  PCNA homotrimer,MonoUb:K164-PCNA homotrimer = any of PCNA homotrimer, MonoUb:K164-PCNA homotrimer
  PCNA homotrimer = complex of 3 PCNA
  MonoUb:K164-PCNA homotrimer = complex of 2 PCNA, MonoUb:K164-PCNA
  MonoUb:K164-PCNA = complex of MonoUb-K164-PCNA, Ubiquitin
  MonoUb-K164-PCNA: with ubiquitinylated lysine at 164
  Ubiquitin = any of Uba52(1-76), Ubc(1-76), UBB(1-76), Rps27a(1-76)
  GG-NER incision complex:5'-incised damaged DNA:(PCNA:POLD,POLE),(MonoUb:K164-PCNA:POLK):RPA:RFC = complex of XPA, TFIIH Core, CHD1L, PAR-UV-DDB, ERCC1:ERCC4, A0A096MKI6, (PCNA:POLD,POLE), (MonoUb:K164-PCNA:POLK):RPA:RFC, damaged DNA with 5' incision, PAR-PARP1,PAR-PARP2 dimers
  (PCNA:POLD,POLE), (MonoUb:K164-PCNA:POLK):RPA:RFC = complex of RFC Heteropentamer, (PCNA:POLD,POLE),(MonoUb:K164-PCNA:POLK), RPA heterotrimer
  (PCNA:POLD,POLE),(MonoUb:K164-PCNA:POLK) = any of PCNA:POLD,POLE, MonoUb:K164-PCNA homotrimer:POLK
  PCNA:POLD,POLE = complex of POLD,POLE, PCNA homotrimer
  MonoUb:K164-PCNA homotrimer:POLK = complex of POLK, MonoUb:K164-PCNA homotrimer
References, PMID: 19279666, 18079701, 20227374
Leads to: step 3

Step 3. 3'-incision of DNA by ERCC5 (XPG) in GG-NER
Inputs: GG-NER incision complex:5'-incised damaged DNA:(PCNA:POLD,POLE),(MonoUb:K164-PCNA:POLK):RPA:RFC
Outputs: XPA + TFIIH Core + CHD1L + PAR-UV-DDB + A0A096MKI6 + ERCC1:ERCC4 + PAR-PARP1,PAR-PARP2 dimers + excised DNA fragment with lesion + (PCNA:POLD,POLE), (MonoUb:K164-PCNA:POLK):RPA:RFC:Incised DNA without lesion
Location: nucleoplasm
Catalyst: GG-NER incision complex:5'-incised damaged DNA:(PCNA:POLD,POLE),(MonoUb:K164-PCNA:POLK):RPA:RFC, DNA endonuclease activity (active unit: A0A096MKI6)
Where:
  (PCNA:POLD,POLE), (MonoUb:K164-PCNA:POLK):RPA:RFC:Incised DNA without lesion = complex of incised DNA without lesion, (PCNA:POLD,POLE), (MonoUb:K164-PCNA:POLK):RPA:RFC
References, PMID: 19279666, 21282463
Leads on, in another pathway, to: Repair DNA synthesis of ~27-30 bases long patch by POLD, POLE or POLK in GG-NER (in Gap-filling DNA repair synthesis and ligation in GG-NER)

Participating genes (40): A0A096MKI6, Chd1l, Cul4b, Ddb1, Ddb2, Ercc1, Ercc2, Ercc3, Ercc4, F7FNG5, Gtf2h1, Gtf2h2, Gtf2h3, Gtf2h5, Parp1, Parp2, Pcna, Pold1, Pold2, Pold3, Pold4, Pole, Pole2, Pole3, Pole4, Polk, Rbx1, Rfc1, Rfc2, Rfc3, Rfc4, Rfc5, Rpa1, Rpa2, Rpa3, Rps27a, Uba52, Ubb, Ubc, Xpa